L-kynurenine degradation in Vitrella brassicaformis

Class: Amino-acid degradation. Proteins placed by automatic annotation (unreviewed entries).

Sub-pathway: L-alanine and anthranilate from L-kynurenine
Step 1 of 1: kynureninase (EC 3.7.1.3). Genes: KYNU (Vbra_6330, A0A0G4GNJ5)
  3-hydroxy-L-kynurenine + H2O = 3-hydroxyanthranilate + L-alanine + H(+) [RHEA:25143]
  L-kynurenine + H2O = anthranilate + L-alanine + H(+) [RHEA:16813]
